Acetyl-CoA biosynthesis in Actinomyces radicidentis

Class: Metabolic intermediate biosynthesis. Proteins placed by automatic annotation (unreviewed entries).

Sub-pathway: acetyl-CoA from acetate
Step 1 of 2: acetate kinase (EC 2.7.2.1). Genes: ackA (AXF14_07510, A0A0X8JEP2)
  acetate + ATP = acetyl phosphate + ADP [RHEA:11352]
Step 2 of 2: phosphate acetyltransferase (EC 2.3.1.8). Genes: AXF14_07515 (A0A0X8JEP8)
  acetyl-CoA + phosphate = acetyl phosphate + CoA [RHEA:19521]
